A KEGG organism pathway
Organism: Paraburkholderia xenovorans LB400 (Prokaryotes > Bacteria > Betaproteobacteria > Paraburkholderia)
Projected from a reference pathway through KEGG orthologs, so not all of it need apply to this organism.

[Reactions]
- Phthalate => cis-4,5-Dihydroxycyclohexa-1(6),2-diene-1,2-dicarboxylate. Phthalate + Oxygen + NADH + H+ <=> cis-4,5-Dihydroxycyclohexa-1(6),2-diene-1,2-dicarboxylate + NAD+ (R03630, EC 1.14.12.7). Catalysed by phthalate 4,5-dioxygenase: Bxe_A3529, Bxe_A3537, Bxe_B2370.
- 4,5-Dihydroxyphthalate => 3,4-Dihydroxybenzoate. 4,5-Dihydroxyphthalate <=> 3,4-Dihydroxybenzoate + CO2 (R01635, EC 4.1.1.55). Catalysed by 4,5-dihydroxyphthalate decarboxylase: Bxe_A2046, Bxe_B2513.
- 3,4-Dihydroxybenzoate => 3-Carboxy-cis,cis-muconate. 3,4-Dihydroxybenzoate + Oxygen <=> 3-Carboxy-cis,cis-muconate (R01631, EC 1.13.11.3). Catalysed by protocatechuate 3,4-dioxygenase, alpha subunit: Bxe_B2776; protocatechuate 3,4-dioxygenase, beta subunit: Bxe_B2775.
- 4-Hydroxyphthalate => 3-Hydroxybenzoate. 4-Hydroxyphthalate <=> 3-Hydroxybenzoate + CO2 (R05375, EC 4.1.1.55). Catalysed by 4,5-dihydroxyphthalate decarboxylase: Bxe_A2046, Bxe_B2513.
- Fluorene => Fluoren-9-ol. Fluorene + Oxygen + NADH + H+ <=> Fluoren-9-ol + NAD+ + H2O (R05422, EC 1.14.12.12, 1.14.12.-). Catalysed by naphthalene 1,2-dioxygenase ferredoxin component: Bxe_C0940.
- Fluorene => (+)-(3S,4R)-cis-3,4-Dihydroxy-3,4-dihydrofluorene. Fluorene + Oxygen + NADH + H+ <=> (+)-(3S,4R)-cis-3,4-Dihydroxy-3,4-dihydrofluorene + NAD+ (R05423, EC 1.14.12.12). Catalysed by naphthalene 1,2-dioxygenase ferredoxin component: Bxe_C0940.
- Anthracene => Anthracene-cis-1,2-dihydrodiol. Anthracene + Oxygen + NADH + H+ <=> Anthracene-cis-1,2-dihydrodiol + NAD+ (R07704, EC 1.14.12.12). Catalysed by naphthalene 1,2-dioxygenase ferredoxin component: Bxe_C0940.
- Benzo[a]pyrene => Benzo[a]pyrene-cis-9,10-dihydrodiol. Benzo[a]pyrene + Oxygen + NADH + H+ <=> Benzo[a]pyrene-cis-9,10-dihydrodiol + NAD+ (R09159, EC 1.14.12.12). Catalysed by naphthalene 1,2-dioxygenase ferredoxin component: Bxe_C0940.

[Compounds on the reference map, across all species]
Catechol; 3,4-Dihydroxybenzoate; 3-Hydroxybenzoate; Salicylate; 3-Carboxy-cis,cis-muconate; 3-(2-Hydroxyphenyl)propanoate; Indanone; Phthalate; Dihydrocoumarin; Naphthalene-1,2-diol; 2-Carboxybenzaldehyde; Phenanthrene-3,4-diol; 1-Hydroxy-2-naphthoate; 3,4-Dihydroxyphthalate; 4,5-Dihydroxyphthalate; (+)-cis-3,4-Dihydrophenanthrene-3,4-diol; 4-Carboxy-2-hydroxymuconate semialdehyde; cis-4,5-Dihydroxycyclohexa-1(6),2-diene-1,2-dicarboxylate; (3S,4R)-3,4-Dihydroxycyclohexa-1,5-diene-1,4-dicarboxylate; Terephthalate; 4-Hydroxyphthalate; Fluoren-9-ol; Fluoren-9-one; Benzo[a]pyrene; Fluorene; 3,4-Dihydroxyfluorene; 2-Hydroxy-4-(1-oxo-1,3-dihydro-2H-inden-2-ylidene)-but-2-enoic acid; 2-Formyl-1-indanone; 3-Hydroxy-1-indanone; (+)-(3S,4R)-cis-3,4-Dihydroxy-3,4-dihydrofluorene; 3,4-Dihydroxy-3,4-dihydro-9-fluorenone; 4-Hydroxy-9-fluorenone; 1,2-Dihydroxyfluorene; 2-Hydroxy-4-(2-oxo-1,3-dihydro-2H-inden-1-ylidene)but-2-enoic acid; 1-Formyl-2-indanone; 2-Indanone; 3-Isochromanone; Phenanthrene; 2-Hydroxy-2H-benzo[h]chromene-2-carboxylate; cis-4-(1'-Hydroxynaphth-2'-yl)-2-oxobut-3-enoate; 1-Hydroxy-2-naphthaldehyde; trans-9(S),10(S)-Dihydrodiolphenanthrene; Phenanthrene-9,10-oxide; 9-Hydroxyphenanthrene; Phenanthrene-1,2-oxide; 1-Phenanthrol; 1-Methoxyphenanthrene; Anthracene; Pyrene; 1-Hydroxypyrene; (3Z)-4-(2-Carboxyphenyl)-2-oxobut-3-enoate; Anthracene-cis-1,2-dihydrodiol; 1,2-Anthracenediol; Anthracene-9,10-dihydrodiol; 9,10-Dihydroxyanthracene; Anthraquinone; 1-Methoxy-2-hydroxyanthracene; 3-(2-Carboxyvinyl)naphthalene-2-carboxylic acid; 4-(3-Hydroxy-2-naphthyl)-2-oxobut-3-enoic acid; 6,7-Benzocoumarin; 3-Hydroxy-2-naphthoate; 2,3-Dihydroxynaphthalene; 3-[6-(Carboxymethylene)cyclohexa-2,4-dien-1-ylidene]-2-oxopropanate; 1,2-Dihydrophthalic acid; 1-Hydro-1,1a-dihydroxy-9-fluorenone; 2,3-Dihydroxy-2'-carboxybiphenyl; 2-Hydroxy-6-oxo-6-(2-carboxyphenyl)-hexa-2,4-dienoate; cis-4,5-Dihydroxy-4,5-dihydropyrene; 4,5-Dihydroxypyrene; Pyrene-4,5-dione; Phenanthrene-4,5-dicarboxylate; Phenanthrene-4-carboxylate; Pyrene-4,5-oxide; trans-4,5-Dihydroxy-4,5-dihydropyrene; cis-3,4-Phenanthrenedihydrodiol-4-carboxylate; Pyrene-1,6-dione; Pyrene-1,8-dione; 1-Methoxypyrene; 1,6-Dimethoxypyrene; 1-Hydroxy-6-methoxypyrene; 1-Methoxypyrene-6,7-oxide; 1,6-Dihydroxypyrene; 1,8-Dihydroxypyrene; 1-Hydroxypyrene-6,7-oxide; 1-Hydroxypyrene-7,8-oxide; Pyrene-1,2-oxide; 1-Pyrenylsulfate; Benzo[a]pyrene-cis-4,5-dihydrodiol; cis-4-(7-Hydroxtpyren-8-yl)-2-oxobut-3-enoate; cis-4-(8-Hydroxypyren-7-yl)-2-oxobut-3-enoate; 7,8-Dihydropyrene-8-carboxylate; 7,8-Dihydropyrene-7-carboxylate; Benzo[a]pyrene-cis-7,8-dihydrodiol; Benzo[a]pyrene-cis-9,10-dihydrodiol; 4,5-Chrysenedicarboxylate; 9,10-Dihydroxybenzo[a]pyrene; 4,5-Dihydroxybenzo[a]pyrene; 11,12-Dihydroxybenzo[a]pyrene; 10-Oxabenzo[def]chrysen-9-one; 5-Chrysenecarboxylate; 4-Chrysenecarboxylate; Benzo[a]pyrene-cis-11,12-dihydrodiol; Benzo[a]pyrene-trans-11,12-dihydrodiol; Benzo[a]pyrene-11,12-epoxide; Phthalate 3,4-cis-dihydrodiol; 4-(2-Hydroxyethoxycarbonyl)benzoate; Poly(ethylene terephthalate)

This pathway is Polycyclic aromatic hydrocarbon degradation - Paraburkholderia xenovorans LB400.
KEGG pathway bxe00624
Class: Metabolism > Xenobiotics biodegradation and metabolism

[Related pathways]
- Benzoate degradation; Naphthalene degradation
